Malonyl-CoA biosynthesis in Xanthomarina gelatinilytica

Class: Lipid metabolism. Proteins placed by automatic annotation (unreviewed entries).

Sub-pathway: malonyl-CoA from acetyl-CoA
Step 1 of 1: biotin carboxylase (EC 6.3.4.14). Genes: D778_01779 (M7N2C6)
  N(6)-biotinyl-L-lysyl-[protein] + hydrogencarbonate + ATP = N(6)-carboxybiotinyl-L-lysyl-[protein] + ADP + phosphate + H(+) [RHEA:13501]
Step 1 of 1: acetyl-CoA carboxytransferase (EC 2.1.3.15). Genes: accA (D778_01274, M7MWW9), accD (D778_02442, M7NAT8)
  N(6)-carboxybiotinyl-L-lysyl-[protein] + acetyl-CoA = N(6)-biotinyl-L-lysyl-[protein] + malonyl-CoA [RHEA:54728]

Not placed at a step:
Other members. Genes: D778_01306 (M7MFP4)
